Organism: Colwellia ponticola. Proteins placed by automatic annotation (unreviewed entries).

Member: tRNA (guanine(46)-N(7))-methyltransferase (EC 2.1.1.33). Genes: trmB (FCS21_00425, A0A8H2PMZ2)
  guanosine(46) in tRNA + S-adenosyl-L-methionine = N(7)-methylguanosine(46) in tRNA + S-adenosyl-L-homocysteine [RHEA:42708]

Pathway: N(7)-methylguanine-tRNA biosynthesis (trna modification) in Colwellia ponticola.
